Phenylalanine, tyrosine and tryptophan biosynthesis - Paracoccus tegillarcae
KEGG pathway paro00400
Organism: Paracoccus tegillarcae (Prokaryotes > Bacteria > Alphaproteobacteria > Paracoccus)
The steps and any description are KEGG's general ones. This genome's genes are matched to them by orthology.
Class: Metabolism > Amino acid metabolism

Shikimate pathway, phosphoenolpyruvate + erythrose-4P => chorismate (module M00022, complete in this genome)
(1) Phosphoenolpyruvate + D-Erythrose 4-phosphate => 2-Dehydro-3-deoxy-D-arabino-heptonate 7-phosphate. Phosphoenolpyruvate + D-Erythrose 4-phosphate + H2O <=> 2-Dehydro-3-deoxy-D-arabino-heptonate 7-phosphate + Orthophosphate (R01826, EC 2.5.1.54). Catalysed by 3-deoxy-7-phosphoheptulonate synthase: CUV01_08175.
(2) 2-Dehydro-3-deoxy-D-arabino-heptonate 7-phosphate => 3-Dehydroquinate. 2-Dehydro-3-deoxy-D-arabino-heptonate 7-phosphate <=> 3-Dehydroquinate + Orthophosphate (R03083, EC 4.2.3.4). Catalysed by 3-dehydroquinate synthase: CUV01_11975.
(3) 3-Dehydroquinate <=> 3-Dehydroshikimate. 3-Dehydroquinate <=> 3-Dehydroshikimate + H2O (R03084, EC 4.2.1.10). Catalysed by 3-dehydroquinate dehydratase II: CUV01_06295, aroQ (CUV01_10995).
(4) 3-Dehydroshikimate <=> Shikimate. Shikimate + NADP+ <=> 3-Dehydroshikimate + NADPH + H+ (R02413, EC 1.1.1.25). Catalysed by shikimate dehydrogenase: CUV01_07425.
(5) Shikimate => Shikimate 3-phosphate. ATP + Shikimate <=> ADP + Shikimate 3-phosphate (R02412, EC 2.7.1.71). Catalysed by shikimate kinase: CUV01_11970.
(6) Shikimate 3-phosphate <=> 5-O-(1-Carboxyvinyl)-3-phosphoshikimate. Phosphoenolpyruvate + Shikimate 3-phosphate <=> Orthophosphate + 5-O-(1-Carboxyvinyl)-3-phosphoshikimate (R03460, EC 2.5.1.19). Catalysed by 3-phosphoshikimate 1-carboxyvinyltransferase: aroA (CUV01_14930).
(7) 5-O-(1-Carboxyvinyl)-3-phosphoshikimate => Chorismate. 5-O-(1-Carboxyvinyl)-3-phosphoshikimate <=> Chorismate + Orthophosphate (R01714, EC 4.2.3.5). Catalysed by chorismate synthase: CUV01_08905.

Tryptophan biosynthesis, chorismate => tryptophan (module M00023, complete in this genome)
(1) Chorismate => Anthranilate. Chorismate + Ammonia <=> Anthranilate + Pyruvate + H2O (R00985, EC 4.1.3.27). Catalysed by anthranilate synthase component I: CUV01_13600; anthranilate synthase component II: CUV01_13580. Alternatively: Chorismate + L-Glutamine <=> Anthranilate + Pyruvate + L-Glutamate (R00986, EC 4.1.3.27). Catalysed by anthranilate synthase component I: CUV01_13600; anthranilate synthase component II: CUV01_13580.
(2) Anthranilate <=> N-(5-Phospho-D-ribosyl)anthranilate. N-(5-Phospho-D-ribosyl)anthranilate + Diphosphate <=> Anthranilate + 5-Phospho-alpha-D-ribose 1-diphosphate (R01073, EC 2.4.2.18). Catalysed by anthranilate phosphoribosyltransferase: trpD (CUV01_13575).
(3) N-(5-Phospho-D-ribosyl)anthranilate <=> 1-(2-Carboxyphenylamino)-1-deoxy-D-ribulose 5-phosphate (R03509, EC 5.3.1.24). Catalysed by phosphoribosylanthranilate isomerase: CUV01_15530.
(4) 1-(2-Carboxyphenylamino)-1-deoxy-D-ribulose 5-phosphate <=> Indoleglycerol phosphate. 1-(2-Carboxyphenylamino)-1-deoxy-D-ribulose 5-phosphate <=> Indoleglycerol phosphate + CO2 + H2O (R03508, EC 4.1.1.48). Catalysed by indole-3-glycerol phosphate synthase: CUV01_13565.
(5) Indoleglycerol phosphate <=> L-Tryptophan. L-Serine + Indoleglycerol phosphate <=> L-Tryptophan + D-Glyceraldehyde 3-phosphate + H2O (R02722, EC 4.2.1.20). Catalysed by tryptophan synthase alpha chain: CUV01_15375; tryptophan synthase beta chain: trpB (CUV01_15545).

Phenylalanine biosynthesis, chorismate => phenylpyruvate => phenylalanine (module M00024, partly present)
(1) Chorismate <=> Prephenate (R01715, EC 5.4.99.5). Catalysed by chorismate mutase: CUV01_03035.
(2) Prephenate => Phenylpyruvate. Prephenate <=> Phenylpyruvate + H2O + CO2 (R01373, EC 4.2.1.51). Catalysed by prephenate dehydratase: CUV01_14365.
(3) Phenylpyruvate <=> L-Phenylalanine. L-Phenylalanine + 2-Oxoglutarate <=> Phenylpyruvate + L-Glutamate (R00694, EC 2.6.1.1, 2.6.1.9). Catalysed by aspartate aminotransferase: CUV01_13855; aspartate aminotransferase: CUV01_08480; histidinol-phosphate aminotransferase: CUV01_15235, CUV01_17325.

Further reactions
Prephenate <=> 3-(4-Hydroxyphenyl)pyruvate. Prephenate + NAD+ <=> 3-(4-Hydroxyphenyl)pyruvate + CO2 + NADH + H+ (R01728, EC 1.3.1.12). Catalysed by cyclohexadieny/prephenate dehydrogenase: CUV01_17330.
3-(4-Hydroxyphenyl)pyruvate <=> L-Tyrosine. L-Tyrosine + 2-Oxoglutarate <=> 3-(4-Hydroxyphenyl)pyruvate + L-Glutamate (R00734, EC 2.6.1.1, 2.6.1.9). Catalysed by aspartate aminotransferase: CUV01_13855; aspartate aminotransferase: CUV01_08480; histidinol-phosphate aminotransferase: CUV01_15235, CUV01_17325.
L-Arogenate => L-Tyrosine. L-Arogenate + NAD+ <=> L-Tyrosine + CO2 + NADH + H+ (R00732, EC 1.3.1.43). Catalysed by cyclohexadieny/prephenate dehydrogenase: CUV01_17330.
L-Arogenate => L-Phenylalanine. L-Arogenate <=> L-Phenylalanine + H2O + CO2 (R00691, EC 4.2.1.51). Catalysed by prephenate dehydratase: CUV01_14365.
3-Dehydroshikimate => 3,4-Dihydroxybenzoate. 3-Dehydroshikimate <=> 3,4-Dihydroxybenzoate + H2O (R01627, EC 4.2.1.118). Catalysed by 3-dehydroshikimate dehydratase: CUV01_11545.
Shikimate <=> 3-Dehydroshikimate. Shikimate + PQQ <=> 3-Dehydroshikimate + PQQH2 (R02415, EC 1.1.5.8). Catalysed by quinate dehydrogenase (quinone): CUV01_13145, CUV01_14210.
Shikimate <=> 3-Dehydroshikimate. Shikimate + NAD+ <=> 3-Dehydroshikimate + NADH + H+ (R06847, EC 1.1.1.24). Catalysed by quinate/shikimate dehydrogenase (NAD+): CUV01_11550.
Indoleglycerol phosphate <=> Indole. Indoleglycerol phosphate <=> Indole + D-Glyceraldehyde 3-phosphate (R02340, EC 4.2.1.20). Catalysed by tryptophan synthase alpha chain: CUV01_15375; tryptophan synthase beta chain: trpB.
Indole => L-Tryptophan. L-Serine + Indole <=> L-Tryptophan + H2O (R00674, EC 4.2.1.20). Catalysed by tryptophan synthase alpha chain: CUV01_15375; tryptophan synthase beta chain: trpB.
L-Phenylalanine => L-Tyrosine. Tetrahydrobiopterin + L-Phenylalanine + Oxygen <=> Dihydrobiopterin + L-Tyrosine + H2O (R01795, EC 1.14.16.1). Catalysed by phenylalanine-4-hydroxylase: phhA (CUV01_10040).
Quinate <=> 3-Dehydroquinate. Quinate + NAD+ <=> 3-Dehydroquinate + NADH + H+ (R01872, EC 1.1.1.24). Catalysed by quinate/shikimate dehydrogenase (NAD+): CUV01_11550.
Quinate <=> 3-Dehydroquinate. Quinate + PQQ <=> PQQH2 + 3-Dehydroquinate (R01873, EC 1.1.5.8). Catalysed by quinate dehydrogenase (quinone): CUV01_13145, CUV01_14210.

Modules complete in this genome
Shikimate pathway, phosphoenolpyruvate + erythrose-4P => chorismate (M00022)
Tryptophan biosynthesis, chorismate => tryptophan (M00023)
